L-valine biosynthesis in Oxynema aestuarii AP17

Class: Amino-acid biosynthesis. Proteins placed by automatic annotation (unreviewed entries).

Sub-pathway: L-valine from pyruvate
Step 1 of 4: acetolactate synthase (EC 2.2.1.6). Genes: ilvN (HCG48_08260, A0A6H1TVI6), ilvB (HCG48_10610, A0A6H1TWK6)
  2 pyruvate + H(+) = (2S)-2-acetolactate + CO2 [RHEA:25249]
Step 2 of 4: ketol-acid reductoisomerase (NADP(+)) (EC 1.1.1.86); ketol-acid reductoisomerase [NAD(P)(+)] (EC 1.1.1.383). Genes: ilvC (HCG48_07325, A0A6H1U4R9)
  (2R)-2,3-dihydroxy-3-methylbutanoate + NADP(+) = (2S)-2-acetolactate + NADPH + H(+) [RHEA:22068]
  (2R,3R)-2,3-dihydroxy-3-methylpentanoate + NADP(+) = (S)-2-ethyl-2-hydroxy-3-oxobutanoate + NADPH + H(+) [RHEA:13493]
Step 3 of 4: dihydroxy-acid dehydratase (EC 4.2.1.9). Genes: ilvD (HCG48_11250, A0A6H1TXC8)
  (2R)-2,3-dihydroxy-3-methylbutanoate = 3-methyl-2-oxobutanoate + H2O [RHEA:24809]
  (2R,3R)-2,3-dihydroxy-3-methylpentanoate = (S)-3-methyl-2-oxopentanoate + H2O [RHEA:27694]
Step 3 of 4: dihydroxy-acid dehydratase (EC 4.2.1.9). Genes: ilvD (HCG48_00070, A0A6H1U655)
  (2R,3R)-2,3-dihydroxy-3-methylpentanoate = (S)-3-methyl-2-oxopentanoate + H2O [RHEA:27694]
  (2R)-2,3-dihydroxy-3-methylbutanoate = 3-methyl-2-oxobutanoate + H2O [RHEA:24809]
